Protein biosynthesis > ribosome biogenesis > large ribosomal subunit (LSU) > LSU processome > pre-60S ribosomal subunit nuclear assembly > ARPF2-ARRS1 assembly complex > component ARPF2
Hordeum vulgare, MapMan bin assignment (PLAZA 5.0)

Identifier: 17.1.2.2.1.11.1
Parent bin: Protein biosynthesis > ribosome biogenesis > large ribosomal subunit (LSU) > LSU processome > pre-60S ribosomal subunit nuclear assembly > ARPF2-ARRS1 assembly complex

Genes assigned to this bin (1):
- Horvu_MOREX_5H01G354300
